Isopentenyl diphosphate biosynthesis via mevalonate pathway in Aspergillus parasiticus

Class: Isoprenoid biosynthesis. Proteins placed by automatic annotation (unreviewed entries).

Sub-pathway: isopentenyl diphosphate from (R)-mevalonate
Step 1 of 3: mevalonate kinase (EC 2.7.1.36). Genes: BDV34DRAFT_137344 (A0A5N6DGA0)
  (R)-mevalonate + ATP = (R)-5-phosphomevalonate + ADP + H(+) [RHEA:17065]
Step 2 of 3: phosphomevalonate kinase (EC 2.7.4.2). Genes: BDV34DRAFT_226659 (A0A5N6DGK5)
  (R)-5-phosphomevalonate + ATP = (R)-5-diphosphomevalonate + ADP [RHEA:16341]
Step 3 of 3: diphosphomevalonate decarboxylase (EC 4.1.1.33). Genes: BDV34DRAFT_20270 (A0A5N6D4S0)
  (R)-5-diphosphomevalonate + ATP = isopentenyl diphosphate + ADP + CO2 + phosphate [RHEA:23732]

Not placed at a step:
Other members. Genes: BDV34DRAFT_196657 (A0A5N6DI24)
